Organism: Ovis aries

Ligands in cell-cell communication lists:
- EFNB1: listed by ConnectomeDB2025; inferred from the human pair; PMID 22568954, 28408722
- EFNB2: listed by ConnectomeDB2025; inferred from the human pair; PMID 12051776, 16357318, 22568954, 24348920, 7534404, 9718367
- EFNB3: listed by ConnectomeDB2025; inferred from the human pair; PMID 22568954, 8755474
- ENSOARG00020007956: listed by ConnectomeDB2025; inferred from the human pair; PMID 22568954
- EPO (Erythropoietin): listed by ConnectomeDB2025; inferred from the human pair; PMID 26481148

Receptor: EPHB4